Type II diabetes mellitus - Myotis davidii (David's myotis)
KEGG pathway myd04930
Organism: Myotis davidii (David's myotis) (Eukaryotes > Animals > Mammals > Chiroptera)
The steps and any description are KEGG's general ones. This genome's genes are matched to them by orthology.
Class: Human Diseases > Endocrine and metabolic disease

[Interactions and regulation (reference wiring, genes placed by orthology)]
ADIPOQ acts indirectly on SLC2A4.
INS activates INSR.
INSR activates IRS1 and IRS1/IRS2/IRS4.
INSR acts indirectly on MAPK1/MAPK3.
IRS1/IRS2/IRS4 activates PIK3CA group (PIK3CA, PIK3CB, PIK3CD, PIK3R1, PIK3R3, PIK3R2).
PIK3CA group acts indirectly on SLC2A4, MTOR and PRKCZ.
PRKCZ inhibits IRS1/IRS2/IRS4 by phosphorylation.
MTOR inhibits IRS1/IRS2/IRS4 by phosphorylation.
IRS1 activates PIK3CA group.
MAPK1/MAPK3 acts indirectly on IRS1/IRS2/IRS4.
TNF acts indirectly on IKBKB, MAPK8/MAPK9/102775351 [JNK] and MTOR.
MAPK8/MAPK9/102775351 [JNK] inhibits IRS1/IRS2/IRS4 by phosphorylation.
MAPK8/MAPK9/102775351 [JNK] is linked to Fatty acid (relation type not given).
IKBKB inhibits IRS1/IRS2/IRS4 by phosphorylation.
IKBKB is linked to Fatty acid (relation type not given).
SOCS1/SOCS2/SOCS4 inhibits IRS1/IRS2/IRS4 and INSR.
PRKCE/PRKCD inhibits IRS1/IRS2/IRS4 by phosphorylation.
PRKCE/PRKCD is linked to D-Glucose (relation type not given).
PDX1 induces expression of INS.
102759330 [ABCC8] is linked to ATP (relation type not given).
102759330 [ABCC8] acts indirectly on CACNA1A group (CACNA1A, CACNA1B, CACNA1C, CACNA1D, CACNA1E, CACNA1G).
CACNA1A group is linked to INS via Calcium cation.
KCNJ11 is linked to ATP and Potassium cation (relation type not given).
KCNJ11 acts indirectly on CACNA1A group.
SLC2A2 is linked to D-Glucose (relation type not given).
HK3 group (HK3, HKDC1, HK1, HK2, GCK) is linked to D-Glucose (relation type not given).
HK3 group acts indirectly on PKM/PKLR.
PKM/PKLR is linked to Pyruvate (relation type not given).

[Genes]
HK3 (102760926): hexokinase 3 [K00844; EC 2.7.1.1]
HKDC1 (102762722): hexokinase domain containing 1 [K00844; EC 2.7.1.1]
HK1 (102763004): hexokinase 1 [K00844; EC 2.7.1.1]
HK2 (102767710): hexokinase 2 [K00844; EC 2.7.1.1]
PKM (102757844): pyruvate kinase, muscle [K00873; EC 2.7.1.40]
PIK3CA (102758951): phosphatidylinositol-4,5-bisphosphate 3-kinase catalytic subunit alpha [K00922; EC 2.7.1.153]
PIK3CB (102764343): phosphatidylinositol-4,5-bisphosphate 3-kinase catalytic subunit beta [K00922; EC 2.7.1.153]
PIK3CD (102766356): phosphatidylinositol-4,5-bisphosphate 3-kinase catalytic subunit delta [K00922; EC 2.7.1.153]
PIK3R1 (102753036): phosphoinositide-3-kinase regulatory subunit 1 [K02649]
PIK3R3 (102760468): phosphoinositide-3-kinase regulatory subunit 3 [K02649]
PIK3R2 (102763670): phosphoinositide-3-kinase regulatory subunit 2 [K02649]
TNF (102758774): tumor necrosis factor [K03156]
CACNA1A (102771143): calcium voltage-gated channel subunit alpha1 A [K04344]
MAPK1 (102769037): mitogen-activated protein kinase 1 [K04371; EC 2.7.11.24]
MAPK3 (102775211): mitogen-activated protein kinase 3 [K04371; EC 2.7.11.24]
MAPK8 (102764416): mitogen-activated protein kinase 8 [K04440; EC 2.7.11.24]
MAPK9 (102772062): mitogen-activated protein kinase 9 [K04440; EC 2.7.11.24]
102775351: mitogen-activated protein kinase 10 [K04440; EC 2.7.11.24]
INS (102753598): insulin [K04526]
INSR (102766590): insulin receptor [K04527; EC 2.7.10.1]
SOCS1 (102772456): suppressor of cytokine signaling 1 [K04694]
SOCS2 (102764738): suppressor of cytokine signaling 2 [K04695]
SOCS4 (102767035): suppressor of cytokine signaling 4 [K04697]
CACNA1B (102756826): calcium voltage-gated channel subunit alpha1 B [K04849]
CACNA1C (102753812): calcium voltage-gated channel subunit alpha1 C [K04850]
CACNA1D (102761441): calcium voltage-gated channel subunit alpha1 D [K04851]
CACNA1E (102766294): calcium voltage-gated channel subunit alpha1 E [K04852]
CACNA1G (102771111): calcium voltage-gated channel subunit alpha1 G [K04854]
KCNJ11 (102760388): potassium inwardly-rectifying channel subfamily J member 11 [K05004]
102759330: ATP-binding cassette sub-family C member 8 [K05032]
PRKCD (102760591): protein kinase C delta [K06068; EC 2.7.11.13]
IRS2 (102753060): insulin receptor substrate 2 [K07187]
SLC2A4 (102751885): solute carrier family 2 member 4 [K07191]
MTOR (102766933): mechanistic target of rapamycin [K07203; EC 2.7.11.1]
IKBKB (102773824): inhibitor of nuclear factor kappa B kinase subunit beta [K07209; EC 2.7.11.10]
ADIPOQ (102753417): adiponectin, C1Q and collagen domain containing [K07296]
SLC2A2 (102773357): solute carrier family 2 member 2 [K07593]
PDX1 (102760970): pancreatic and duodenal homeobox 1 [K07594]
PKLR (102762600): pyruvate kinase, liver and RBC [K12406; EC 2.7.1.40]
GCK (102757162): glucokinase [K12407; EC 2.7.1.2]
IRS1 (102752666): insulin receptor substrate 1 [K16172]
IRS4 (102753243): insulin receptor substrate 4 [K17446]
PRKCE (102759931): protein kinase C epsilon [K18050; EC 2.7.11.13]
PRKCZ (102773944): protein kinase C zeta [K18952; EC 2.7.11.13]
